Organism: Cardamine hirsuta
Source: MapMan bin assignment (PLAZA 5.0)

Genes assigned to this bin (2):
- CARHR003410
- CARHR179430

MapMan bin: Protein translocation > mitochondrion > outer mitochondrion membrane TOM translocation system > component Tom22
Identifier: 23.2.1.4
Parent bin: Protein translocation > mitochondrion > outer mitochondrion membrane TOM translocation system
